# Glycolysis / Gluconeogenesis - Bifidobacterium actinocoloniiforme
KEGG pathway bact00010
Organism: Bifidobacterium actinocoloniiforme (Prokaryotes > Bacteria > Actinomycetota > Bifidobacterium)
The steps and any description are KEGG's general ones. This genome's genes are matched to them by orthology.
Class: Metabolism > Carbohydrate metabolism

[Glycolysis, core module involving three-carbon compounds (module M00002, complete in this genome)]
Step 1: Glycerone phosphate <=> D-Glyceraldehyde 3-phosphate. D-Glyceraldehyde 3-phosphate <=> Glycerone phosphate (R01015, EC 5.3.1.1). Catalysed by triosephosphate isomerase (TIM): AB656_02310.
Step 2: D-Glyceraldehyde 3-phosphate <=> 3-Phospho-D-glyceroyl phosphate. D-Glyceraldehyde 3-phosphate + Orthophosphate + NAD+ <=> 3-Phospho-D-glyceroyl phosphate + NADH + H+ (R01061, EC 1.2.1.12). Catalysed by glyceraldehyde 3-phosphate dehydrogenase (phosphorylating): AB656_03030.
Step 3: 3-Phospho-D-glyceroyl phosphate <=> 3-Phospho-D-glycerate. ATP + 3-Phospho-D-glycerate <=> ADP + 3-Phospho-D-glyceroyl phosphate (R01512, EC 2.7.2.3). Catalysed by phosphoglycerate kinase: pgk (AB656_02315).
Step 4: 3-Phospho-D-glycerate <=> 2-Phospho-D-glycerate. 2-Phospho-D-glycerate <=> 3-Phospho-D-glycerate (R01518, EC 5.4.2.11). Catalysed by 2,3-bisphosphoglycerate-dependent phosphoglycerate mutase: gpmA (AB656_02355), AB656_04440.
Step 5: 2-Phospho-D-glycerate <=> Phosphoenolpyruvate. 2-Phospho-D-glycerate <=> Phosphoenolpyruvate + H2O (R00658, EC 4.2.1.11). Catalysed by enolase 1/2/3: eno (AB656_01420).
Step 6: Phosphoenolpyruvate => Pyruvate. ATP + Pyruvate <=> ADP + Phosphoenolpyruvate (R00200, EC 2.7.1.40). Catalysed by pyruvate kinase: AB656_01570.

[Glycolysis (Embden-Meyerhof pathway), glucose => pyruvate (module M00001, partly present)]
Step 1: alpha-D-Glucose => alpha-D-Glucose 6-phosphate. Polyphosphate + alpha-D-Glucose <=> Polyphosphate + alpha-D-Glucose 6-phosphate (R02189, EC 2.7.1.63). Catalysed by polyphosphate glucokinase: AB656_03360.
Step 2: alpha-D-Glucose 6-phosphate <=> D-Fructose 6-phosphate (R13199, EC 5.3.1.9). Catalysed by glucose-6-phosphate isomerase: AB656_07440.
Step 3: D-Fructose 6-phosphate => D-Fructose 1,6-bisphosphate. Reaction R00756 or R05805. No gene is listed for this step.
Step 4: D-Fructose 1,6-bisphosphate <=> Glycerone phosphate + D-Glyceraldehyde 3-phosphate (R01068, EC 4.1.2.13). Catalysed by fructose-bisphosphate aldolase, class II: AB656_05575.
Step 5: Glycerone phosphate <=> D-Glyceraldehyde 3-phosphate. Reaction R01015 (AB656_02310), as in step 1 of module M00002.
Step 6: D-Glyceraldehyde 3-phosphate <=> 3-Phospho-D-glyceroyl phosphate. Reaction R01061 (AB656_03030), as in step 2 of module M00002.
Step 7: 3-Phospho-D-glyceroyl phosphate <=> 3-Phospho-D-glycerate. Reaction R01512 (pgk), as in step 3 of module M00002.
Step 8: 3-Phospho-D-glycerate <=> 2-Phospho-D-glycerate. Reaction R01518 (gpmA, AB656_04440), as in step 4 of module M00002.
Step 9: 2-Phospho-D-glycerate <=> Phosphoenolpyruvate. Reaction R00658 (eno), as in step 5 of module M00002.
Step 10: Phosphoenolpyruvate => Pyruvate. Reaction R00200 (AB656_01570), as in step 6 of module M00002.

[Further reactions]
* Enzyme N6-(dihydrolipoyl)lysine <=> Enzyme N6-(lipoyl)lysine. Enzyme N6-(dihydrolipoyl)lysine + NAD+ <=> Enzyme N6-(lipoyl)lysine + NADH + H+ (R07618, EC 1.8.1.4). Catalysed by dihydrolipoyl dehydrogenase: AB656_03295.
* alpha-D-Glucose <=> beta-D-Glucose (R01602, EC 5.1.3.3). Catalysed by aldose 1-epimerase: AB656_03045.
* beta-D-Glucose => beta-D-Glucose 6-phosphate. Polyphosphate + beta-D-Glucose <=> Polyphosphate + beta-D-Glucose 6-phosphate (R02187, EC 2.7.1.63). Catalysed by polyphosphate glucokinase: AB656_03360.
* alpha-D-Glucose 6-phosphate <=> beta-D-Glucose 6-phosphate (R02739, EC 5.3.1.9). Catalysed by glucose-6-phosphate isomerase: AB656_07440.
* alpha-D-Glucose 6-phosphate <=> beta-D-Fructose 6-phosphate (R02740, EC 5.3.1.9). Catalysed by glucose-6-phosphate isomerase: AB656_07440.
* (S)-Lactate <=> Pyruvate. (S)-Lactate + NAD+ <=> Pyruvate + NADH + H+ (R00703, EC 1.1.1.27). Catalysed by L-lactate dehydrogenase: AB656_00910.
* Ethanol <=> Acetaldehyde. Ethanol + NAD+ <=> Acetaldehyde + NADH + H+ (R00754, EC 1.1.1.1). Catalysed by S-(hydroxymethyl)glutathione dehydrogenase / alcohol dehydrogenase: AB656_04475; acetaldehyde dehydrogenase / alcohol dehydrogenase: AB656_06970.
* D-Glucose 1-phosphate <=> alpha-D-Glucose 6-phosphate (R00959, EC 5.4.2.2). Catalysed by phosphoglucomutase: AB656_04605.

[Modules complete in this genome]
* Glycolysis, core module involving three-carbon compounds (M00002)
